Secondary metabolism > terpenoids > isoprenyl diphosphate biosynthesis > farnesyl diphosphate synthase
Glycine max, MapMan bin assignment (PLAZA 5.0)

Identifier: 9.1.3.2
Parent bin: Secondary metabolism > terpenoids > isoprenyl diphosphate biosynthesis

Genes assigned to this bin (2):
- LOC100802347 (farnesyl pyrophosphate synthase 1)
- LOC100782137 (farnesyl pyrophosphate synthase 1-like)
